A KEGG organism pathway
Organism: Burkholderia anthina (Prokaryotes > Bacteria > Betaproteobacteria > Burkholderia)
Projected from a reference pathway through KEGG orthologs, so not all of it need apply to this organism.
Only part of this genome's gene assignments is listed here.

[Reaction sequence 1]
1) beta-D-Glucose 6-phosphate => D-Glucono-1,5-lactone 6-phosphate. beta-D-Glucose 6-phosphate + NADP+ <=> D-Glucono-1,5-lactone 6-phosphate + NADPH + H+ (R02736, EC 1.1.1.363, 1.1.1.49). Catalysed by glucose-6-phosphate 1-dehydrogenase: zwf (JFN94_04605), zwf (JFN94_17255). Alternatively: beta-D-Glucose 6-phosphate + NAD+ <=> D-Glucono-1,5-lactone 6-phosphate + NADH + H+ (R10907, EC 1.1.1.363). Catalysed by glucose-6-phosphate 1-dehydrogenase: zwf.
2) D-Glucono-1,5-lactone 6-phosphate => 6-Phospho-D-gluconate. D-Glucono-1,5-lactone 6-phosphate + H2O <=> 6-Phospho-D-gluconate (R02035, EC 3.1.1.31). Catalysed by 6-phosphogluconolactonase: pgl (JFN94_04600).
3) 6-Phospho-D-gluconate => D-Ribulose 5-phosphate. 6-Phospho-D-gluconate + NADP+ <=> D-Ribulose 5-phosphate + CO2 + NADPH + H+ (R01528, EC 1.1.1.44). Catalysed by 6-phosphogluconate dehydrogenase: gndA (JFN94_22255). Alternatively: 6-Phospho-D-gluconate + NAD+ <=> D-Ribulose 5-phosphate + CO2 + NADH + H+ (R10221, EC 1.1.1.343). Catalysed by 6-phosphogluconate dehydrogenase: gndA.
4) D-Ribulose 5-phosphate <=> D-Xylulose 5-phosphate (R01529, EC 5.1.3.1). Catalysed by ribulose-phosphate 3-epimerase: rpe (JFN94_02375).
5) From the product of step 3: D-Ribulose 5-phosphate <=> D-Ribose 5-phosphate. D-Ribose 5-phosphate <=> D-Ribulose 5-phosphate (R01056, EC 5.3.1.6). Catalysed by ribose 5-phosphate isomerase A: rpiA (JFN94_07890).
6) D-Ribose 5-phosphate + D-Xylulose 5-phosphate <=> Sedoheptulose 7-phosphate + D-Glyceraldehyde 3-phosphate. Sedoheptulose 7-phosphate + D-Glyceraldehyde 3-phosphate <=> D-Ribose 5-phosphate + D-Xylulose 5-phosphate (R01641, EC 2.2.1.1). Catalysed by transketolase: tkt (JFN94_02905).
7) Sedoheptulose 7-phosphate + D-Glyceraldehyde 3-phosphate <=> D-Erythrose 4-phosphate + D-Fructose 6-phosphate (R08575, EC 2.2.1.2). Catalysed by transaldolase: tal (JFN94_11995).
8) D-Erythrose 4-phosphate + D-Xylulose 5-phosphate <=> D-Fructose 6-phosphate + D-Glyceraldehyde 3-phosphate. D-Fructose 6-phosphate + D-Glyceraldehyde 3-phosphate <=> D-Erythrose 4-phosphate + D-Xylulose 5-phosphate (R01067, EC 2.2.1.1). Catalysed by transketolase: tkt.
9) D-Fructose 6-phosphate <=> alpha-D-Glucose 6-phosphate. alpha-D-Glucose 6-phosphate <=> D-Fructose 6-phosphate (R13199, EC 5.3.1.9). Catalysed by glucose-6-phosphate isomerase: pgi (JFN94_09645).
10) alpha-D-Glucose 6-phosphate <=> beta-D-Glucose 6-phosphate (R02739, EC 5.3.1.9). Catalysed by glucose-6-phosphate isomerase: pgi.

[Further reactions]
  D-Fructose 1,6-bisphosphate <=> D-Glyceraldehyde 3-phosphate. D-Fructose 1,6-bisphosphate <=> Glycerone phosphate + D-Glyceraldehyde 3-phosphate (R01068, EC 4.1.2.13). Catalysed by fructose-bisphosphate aldolase, class II: JFN94_13470.
  2-Dehydro-3-deoxy-6-phospho-D-gluconate <=> D-Glyceraldehyde 3-phosphate + Pyruvate (R05605, EC 4.1.2.14). Catalysed by 2-dehydro-3-deoxyphosphogluconate aldolase / (4S)-4-hydroxy-2-oxoglutarate aldolase: eda (JFN94_03030).
  2-Dehydro-3-deoxy-D-gluconate => 2-Dehydro-3-deoxy-6-phospho-D-gluconate. ATP + 2-Dehydro-3-deoxy-D-gluconate <=> ADP + 2-Dehydro-3-deoxy-6-phospho-D-gluconate (R01541, EC 2.7.1.45). Catalysed by 2-dehydro-3-deoxygluconokinase: JFN94_08785.
  D-Fructose 1,6-bisphosphate => D-Fructose 6-phosphate. D-Fructose 1,6-bisphosphate + H2O <=> D-Fructose 6-phosphate + Orthophosphate (R00762, EC 3.1.3.11). Catalysed by fructose-1,6-bisphosphatase I: JFN94_04885.
  alpha-D-Glucose 6-phosphate <=> beta-D-Fructose 6-phosphate (R02740, EC 5.3.1.9). Catalysed by glucose-6-phosphate isomerase: pgi.
  D-Gluconic acid => 2-Keto-D-gluconic acid. D-Gluconic acid + FAD <=> 2-Keto-D-gluconic acid + FADH2 (R01741, EC 1.1.99.3). Catalysed by gluconate 2-dehydrogenase gamma chain: JFN94_23920.
  D-Ribose <=> D-Ribose 5-phosphate. ATP + D-Ribose <=> ADP + D-Ribose 5-phosphate (R01051, EC 2.7.1.15). Catalysed by ribokinase: rbsK (JFN94_07440), rbsK (JFN94_08180).
  alpha-D-Ribose 1-phosphate <=> D-Ribose 5-phosphate (R01057, EC 5.4.2.2). Catalysed by phosphoglucomutase: JFN94_24900.
  Deoxyribose <=> 2-Deoxy-D-ribose 5-phosphate. 2-Deoxy-D-ribose 5-phosphate + ADP <=> Deoxyribose + ATP (R02750, EC 2.7.1.15). Catalysed by ribokinase: rbsK.

Name of this pathway: Pentose phosphate pathway - Burkholderia anthina
KEGG pathway bann00030
Class: Metabolism > Carbohydrate metabolism

[Modules complete in this genome]
  Pentose phosphate pathway (Pentose phosphate cycle) (M00004)
  Pentose phosphate pathway, oxidative phase, glucose-6P => ribulose-5P (M00006)
  Pentose phosphate pathway, non-oxidative phase, fructose-6P => ribose-5P (M00007)
  Entner-Doudoroff pathway, glucose-6P => glyceraldehyde-3P + pyruvate (M00008)
